Regulon: Rsa1.0_01277.1_g00008.1 targets
Species: Raphanus sativus
Database: PlantRegMap
Method: promoter motif matches that lie in conserved elements or pass the FunTFBS conservation filter

Targets with a functional binding site (FunTFBS) (100):
Rsa1.0_00490.1_g00003.1, Rsa1.0_03203.1_g00002.1, Rsa1.0_00369.1_g00025.1, Rsa1.0_00526.1_g00005.1, Rsa1.0_00344.1_g00008.1, Rsa1.0_02550.1_g00001.1, Rsa1.0_00262.1_g00007.1, Rsa1.0_00585.1_g00009.1, Rsa1.0_00605.1_g00007.1, Rsa1.0_03248.1_g00004.1, Rsa1.0_00066.1_g00024.1, Rsa1.0_04419.1_g00003.1, Rsa1.0_00399.1_g00012.1, Rsa1.0_00264.1_g00014.1, Rsa1.0_02239.1_g00005.1, Rsa1.0_03790.1_g00002.1, Rsa1.0_00663.1_g00006.1, Rsa1.0_02064.1_g00007.1, Rsa1.0_06190.1_g00002.1, Rsa1.0_00831.1_g00009.1, Rsa1.0_02411.1_g00005.1, Rsa1.0_01736.1_g00005.1, Rsa1.0_01618.1_g00006.1, Rsa1.0_00389.1_g00017.1, Rsa1.0_00306.1_g00024.1,
Rsa1.0_02645.1_g00001.1, Rsa1.0_00087.1_g00111.1, Rsa1.0_00845.1_g00009.1, Rsa1.0_04257.1_g00002.1, Rsa1.0_02946.1_g00005.1, Rsa1.0_03474.1_g00005.1, Rsa1.0_00024.1_g00013.1, Rsa1.0_02980.1_g00006.1, Rsa1.0_02401.1_g00007.1, Rsa1.0_01996.1_g00008.1, Rsa1.0_00078.1_g00001.1, Rsa1.0_00121.1_g00029.1, Rsa1.0_05651.1_g00001.1, Rsa1.0_00087.1_g00068.1, Rsa1.0_00090.1_g00021.1, Rsa1.0_00098.1_g00029.1, Rsa1.0_00141.1_g00018.1, Rsa1.0_00026.1_g00032.1, Rsa1.0_02573.1_g00009.1, Rsa1.0_00668.1_g00006.1, Rsa1.0_00541.1_g00016.1, Rsa1.0_00324.1_g00021.1, Rsa1.0_00126.1_g00003.1, Rsa1.0_00253.1_g00026.1, Rsa1.0_05336.1_g00004.1,
Rsa1.0_00621.1_g00008.1, Rsa1.0_00114.1_g00021.1, Rsa1.0_00558.1_g00003.1, Rsa1.0_00066.1_g00025.1, Rsa1.0_00069.1_g00044.1, Rsa1.0_01735.1_g00005.1, Rsa1.0_00324.1_g00005.1, Rsa1.0_02369.1_g00007.1, Rsa1.0_00087.1_g00069.1, Rsa1.0_00707.1_g00011.1, Rsa1.0_00060.1_g00054.1, Rsa1.0_00958.1_g00001.1, Rsa1.0_00183.1_g00013.1, Rsa1.0_03141.1_g00006.1, Rsa1.0_00146.1_g00027.1, Rsa1.0_00091.1_g00011.1, Rsa1.0_00030.1_g00008.1, Rsa1.0_00255.1_g00015.1, Rsa1.0_05570.1_g00001.1, Rsa1.0_00081.1_g00026.1, Rsa1.0_00019.1_g00022.1, Rsa1.0_01147.1_g00001.1, Rsa1.0_00033.1_g00024.1, Rsa1.0_01090.1_g00001.1, Rsa1.0_01087.1_g00004.1,
Rsa1.0_01276.1_g00005.1, Rsa1.0_00565.1_g00011.1, Rsa1.0_02343.1_g00004.1, Rsa1.0_02401.1_g00010.1, Rsa1.0_00585.1_g00012.1, Rsa1.0_01703.1_g00002.1, Rsa1.0_00319.1_g00014.1, Rsa1.0_04764.1_g00002.1, Rsa1.0_00218.1_g00037.1, Rsa1.0_02118.1_g00002.1, Rsa1.0_00358.1_g00007.1, Rsa1.0_06211.1_g00002.1, Rsa1.0_00030.1_g00047.1, Rsa1.0_00394.1_g00022.1, Rsa1.0_00175.1_g00006.1, Rsa1.0_00056.1_g00042.1, Rsa1.0_01809.1_g00005.1, Rsa1.0_00240.1_g00022.1, Rsa1.0_00404.1_g00003.1, Rsa1.0_00039.1_g00017.1, Rsa1.0_00219.1_g00009.1, Rsa1.0_01504.1_g00012.1, Rsa1.0_00941.1_g00006.1, Rsa1.0_01221.1_g00002.1, Rsa1.0_00198.1_g00017.1

Targets with a motif in a conserved element (399):
Rsa1.0_00005.1_g00007.1, Rsa1.0_00006.1_g00055.1, Rsa1.0_00009.1_g00013.1, Rsa1.0_00009.1_g00014.1, Rsa1.0_00011.1_g00029.1, Rsa1.0_00015.1_g00035.1, Rsa1.0_00016.1_g00077.1, Rsa1.0_00016.1_g00127.1, Rsa1.0_00018.1_g00030.1, Rsa1.0_00018.1_g00051.1, Rsa1.0_00019.1_g00009.1, Rsa1.0_00019.1_g00059.1, Rsa1.0_00019.1_g00060.1, Rsa1.0_00019.1_g00065.1, Rsa1.0_00025.1_g00042.1, Rsa1.0_00029.1_g00035.1, Rsa1.0_00032.1_g00025.1, Rsa1.0_00036.1_g00031.1, Rsa1.0_00040.1_g00035.1, Rsa1.0_00040.1_g00049.1, Rsa1.0_00041.1_g00010.1, Rsa1.0_00042.1_g00002.1, Rsa1.0_00044.1_g00012.1, Rsa1.0_00044.1_g00040.1, Rsa1.0_00046.1_g00004.1,
Rsa1.0_00049.1_g00024.1, Rsa1.0_00050.1_g00014.1, Rsa1.0_00064.1_g00003.1, Rsa1.0_00065.1_g00031.1, Rsa1.0_00065.1_g00048.1, Rsa1.0_00065.1_g00071.1, Rsa1.0_00077.1_g00007.1, Rsa1.0_00078.1_g00020.1, Rsa1.0_00078.1_g00022.1, Rsa1.0_00081.1_g00013.1, Rsa1.0_00086.1_g00008.1, Rsa1.0_00088.1_g00017.1, Rsa1.0_00092.1_g00084.1, Rsa1.0_00107.1_g00011.1, Rsa1.0_00110.1_g00001.1, Rsa1.0_00110.1_g00002.1, Rsa1.0_00114.1_g00032.1, Rsa1.0_00116.1_g00010.1, Rsa1.0_00117.1_g00014.1, Rsa1.0_00117.1_g00015.1, Rsa1.0_00119.1_g00022.1, Rsa1.0_00121.1_g00005.1, Rsa1.0_00121.1_g00014.1, Rsa1.0_00126.1_g00006.1, Rsa1.0_00127.1_g00008.1,
Rsa1.0_00128.1_g00018.1, Rsa1.0_00128.1_g00043.1, Rsa1.0_00137.1_g00011.1, Rsa1.0_00140.1_g00012.1, Rsa1.0_00141.1_g00017.1, Rsa1.0_00142.1_g00011.1, Rsa1.0_00143.1_g00011.1, Rsa1.0_00144.1_g00008.1, Rsa1.0_00151.1_g00008.1, Rsa1.0_00152.1_g00013.1, Rsa1.0_00152.1_g00021.1, Rsa1.0_00153.1_g00023.1, Rsa1.0_00168.1_g00006.1, Rsa1.0_00168.1_g00017.1, Rsa1.0_00169.1_g00017.1, Rsa1.0_00178.1_g00026.1, Rsa1.0_00178.1_g00027.1, Rsa1.0_00180.1_g00008.1, Rsa1.0_00184.1_g00009.1, Rsa1.0_00194.1_g00016.1, Rsa1.0_00195.1_g00002.1, Rsa1.0_00197.1_g00002.1, Rsa1.0_00197.1_g00003.1, Rsa1.0_00201.1_g00045.1, Rsa1.0_00210.1_g00007.1,
Rsa1.0_00211.1_g00010.1, Rsa1.0_00211.1_g00015.1, Rsa1.0_00212.1_g00024.1, Rsa1.0_00240.1_g00020.1, Rsa1.0_00243.1_g00020.1, Rsa1.0_00245.1_g00003.1, Rsa1.0_00246.1_g00019.1, Rsa1.0_00249.1_g00015.1, Rsa1.0_00251.1_g00043.1, Rsa1.0_00254.1_g00001.1, Rsa1.0_00268.1_g00016.1, Rsa1.0_00269.1_g00009.1, Rsa1.0_00269.1_g00033.1, Rsa1.0_00273.1_g00022.1, Rsa1.0_00277.1_g00019.1, Rsa1.0_00278.1_g00015.1, Rsa1.0_00278.1_g00016.1, Rsa1.0_00284.1_g00017.1, Rsa1.0_00286.1_g00014.1, Rsa1.0_00286.1_g00015.1, Rsa1.0_00288.1_g00011.1, Rsa1.0_00288.1_g00017.1, Rsa1.0_00289.1_g00004.1, Rsa1.0_00291.1_g00012.1, Rsa1.0_00294.1_g00015.1,
Rsa1.0_00300.1_g00010.1, Rsa1.0_00301.1_g00048.1, Rsa1.0_00302.1_g00014.1, Rsa1.0_00303.1_g00007.1, Rsa1.0_00303.1_g00013.1, Rsa1.0_00303.1_g00014.1, Rsa1.0_00311.1_g00006.1, Rsa1.0_00321.1_g00018.1, Rsa1.0_00321.1_g00019.1, Rsa1.0_00325.1_g00006.1, Rsa1.0_00326.1_g00011.1, Rsa1.0_00329.1_g00041.1, Rsa1.0_00330.1_g00006.1, Rsa1.0_00333.1_g00018.1, Rsa1.0_00346.1_g00013.1, Rsa1.0_00347.1_g00015.1, Rsa1.0_00364.1_g00002.1, Rsa1.0_00364.1_g00003.1, Rsa1.0_00396.1_g00002.1, Rsa1.0_00401.1_g00014.1, Rsa1.0_00407.1_g00010.1, Rsa1.0_00412.1_g00016.1, Rsa1.0_00416.1_g00004.1, Rsa1.0_00425.1_g00023.1, Rsa1.0_00427.1_g00003.1,
Rsa1.0_00427.1_g00004.1, Rsa1.0_00433.1_g00014.1, Rsa1.0_00438.1_g00009.1, Rsa1.0_00447.1_g00010.1, Rsa1.0_00451.1_g00026.1, Rsa1.0_00451.1_g00045.1, Rsa1.0_00457.1_g00032.1, Rsa1.0_00464.1_g00005.1, Rsa1.0_00477.1_g00004.1, Rsa1.0_00493.1_g00007.1, Rsa1.0_00493.1_g00009.1, Rsa1.0_00500.1_g00016.1, Rsa1.0_00500.1_g00018.1, Rsa1.0_00502.1_g00015.1, Rsa1.0_00506.1_g00006.1, Rsa1.0_00513.1_g00011.1, Rsa1.0_00518.1_g00004.1, Rsa1.0_00522.1_g00011.1, Rsa1.0_00546.1_g00006.1, Rsa1.0_00550.1_g00013.1, Rsa1.0_00565.1_g00006.1, Rsa1.0_00566.1_g00003.1, Rsa1.0_00571.1_g00029.1, Rsa1.0_00582.1_g00015.1, Rsa1.0_00586.1_g00001.1,
Rsa1.0_00600.1_g00008.1, Rsa1.0_00602.1_g00014.1, Rsa1.0_00616.1_g00010.1, Rsa1.0_00616.1_g00011.1, Rsa1.0_00618.1_g00006.1, Rsa1.0_00619.1_g00003.1, Rsa1.0_00627.1_g00015.1, Rsa1.0_00640.1_g00006.1, Rsa1.0_00641.1_g00004.1, Rsa1.0_00642.1_g00013.1, Rsa1.0_00651.1_g00008.1, Rsa1.0_00651.1_g00014.1, Rsa1.0_00654.1_g00013.1, Rsa1.0_00655.1_g00019.1, Rsa1.0_00671.1_g00014.1, Rsa1.0_00675.1_g00009.1, Rsa1.0_00677.1_g00016.1, Rsa1.0_00679.1_g00004.1, Rsa1.0_00679.1_g00006.1, Rsa1.0_00700.1_g00001.1, Rsa1.0_00706.1_g00001.1, Rsa1.0_00707.1_g00016.1, Rsa1.0_00712.1_g00004.1, Rsa1.0_00712.1_g00007.1, Rsa1.0_00716.1_g00010.1,
Rsa1.0_00718.1_g00006.1, Rsa1.0_00718.1_g00013.1, Rsa1.0_00720.1_g00003.1, Rsa1.0_00720.1_g00017.1, Rsa1.0_00721.1_g00004.1, Rsa1.0_00730.1_g00009.1, Rsa1.0_00732.1_g00001.1, Rsa1.0_00758.1_g00007.1, Rsa1.0_00772.1_g00002.1, Rsa1.0_00773.1_g00020.1, Rsa1.0_00777.1_g00005.1, Rsa1.0_00787.1_g00010.1, Rsa1.0_00788.1_g00004.1, Rsa1.0_00792.1_g00011.1, Rsa1.0_00797.1_g00011.1, Rsa1.0_00797.1_g00012.1, Rsa1.0_00804.1_g00009.1, Rsa1.0_00804.1_g00010.1, Rsa1.0_00806.1_g00004.1, Rsa1.0_00825.1_g00017.1, Rsa1.0_00833.1_g00007.1, Rsa1.0_00838.1_g00018.1, Rsa1.0_00844.1_g00001.1, Rsa1.0_00890.1_g00033.1, Rsa1.0_00892.1_g00006.1,
Rsa1.0_00896.1_g00002.1, Rsa1.0_00900.1_g00004.1, Rsa1.0_00904.1_g00013.1, Rsa1.0_00911.1_g00007.1, Rsa1.0_00913.1_g00006.1, Rsa1.0_00933.1_g00004.1, Rsa1.0_00954.1_g00008.1, Rsa1.0_00964.1_g00024.1, Rsa1.0_00990.1_g00004.1, Rsa1.0_00991.1_g00002.1, Rsa1.0_00991.1_g00022.1, Rsa1.0_00991.1_g00023.1, Rsa1.0_00997.1_g00011.1, Rsa1.0_01024.1_g00004.1, Rsa1.0_01046.1_g00004.1, Rsa1.0_01046.1_g00005.1, Rsa1.0_01052.1_g00005.1, Rsa1.0_01053.1_g00002.1, Rsa1.0_01065.1_g00006.1, Rsa1.0_01075.1_g00006.1, Rsa1.0_01077.1_g00019.1, Rsa1.0_01081.1_g00015.1, Rsa1.0_01089.1_g00006.1, Rsa1.0_01100.1_g00006.1, Rsa1.0_01105.1_g00003.1,
Rsa1.0_01105.1_g00011.1, Rsa1.0_01134.1_g00002.1, Rsa1.0_01134.1_g00003.1, Rsa1.0_01141.1_g00002.1, Rsa1.0_01156.1_g00001.1, Rsa1.0_01156.1_g00002.1, Rsa1.0_01157.1_g00008.1, Rsa1.0_01159.1_g00005.1, Rsa1.0_01172.1_g00009.1, Rsa1.0_01180.1_g00003.1, Rsa1.0_01182.1_g00025.1, Rsa1.0_01215.1_g00006.1, Rsa1.0_01247.1_g00011.1, Rsa1.0_01285.1_g00014.1, Rsa1.0_01294.1_g00004.1, Rsa1.0_01352.1_g00002.1, Rsa1.0_01359.1_g00002.1, Rsa1.0_01364.1_g00004.1, Rsa1.0_01371.1_g00006.1, Rsa1.0_01387.1_g00009.1, Rsa1.0_01387.1_g00010.1, Rsa1.0_01389.1_g00002.1, Rsa1.0_01400.1_g00003.1, Rsa1.0_01422.1_g00011.1, Rsa1.0_01424.1_g00001.1,
Rsa1.0_01461.1_g00009.1, Rsa1.0_01474.1_g00008.1, Rsa1.0_01493.1_g00008.1, Rsa1.0_01546.1_g00007.1, Rsa1.0_01561.1_g00004.1, Rsa1.0_01586.1_g00009.1, Rsa1.0_01588.1_g00009.1, Rsa1.0_01602.1_g00012.1, Rsa1.0_01634.1_g00010.1, Rsa1.0_01654.1_g00002.1, Rsa1.0_01667.1_g00004.1, Rsa1.0_01689.1_g00002.1, Rsa1.0_01701.1_g00006.1, Rsa1.0_01721.1_g00001.1, Rsa1.0_01761.1_g00004.1, Rsa1.0_01768.1_g00009.1, Rsa1.0_01769.1_g00008.1, Rsa1.0_01786.1_g00007.1, Rsa1.0_01788.1_g00005.1, Rsa1.0_01789.1_g00001.1, Rsa1.0_01837.1_g00003.1, Rsa1.0_01884.1_g00008.1, Rsa1.0_01903.1_g00004.1, Rsa1.0_01920.1_g00001.1, Rsa1.0_01985.1_g00007.1,
Rsa1.0_02026.1_g00005.1, Rsa1.0_02050.1_g00001.1, Rsa1.0_02050.1_g00002.1, Rsa1.0_02052.1_g00001.1, Rsa1.0_02092.1_g00007.1, Rsa1.0_02116.1_g00003.1, Rsa1.0_02139.1_g00005.1, Rsa1.0_02157.1_g00008.1, Rsa1.0_02207.1_g00002.1, Rsa1.0_02222.1_g00005.1, Rsa1.0_02299.1_g00006.1, Rsa1.0_02314.1_g00006.1, Rsa1.0_02325.1_g00008.1, Rsa1.0_02327.1_g00004.1, Rsa1.0_02345.1_g00006.1, Rsa1.0_02359.1_g00005.1, Rsa1.0_02377.1_g00007.1, Rsa1.0_02423.1_g00007.1, Rsa1.0_02439.1_g00004.1, Rsa1.0_02467.1_g00002.1, Rsa1.0_02529.1_g00001.1, Rsa1.0_02559.1_g00002.1, Rsa1.0_02592.1_g00001.1, Rsa1.0_02645.1_g00004.1, Rsa1.0_02672.1_g00004.1,
Rsa1.0_02723.1_g00004.1, Rsa1.0_02746.1_g00004.1, Rsa1.0_02782.1_g00004.1, Rsa1.0_02808.1_g00003.1, Rsa1.0_02814.1_g00007.1, Rsa1.0_02823.1_g00001.1, Rsa1.0_02829.1_g00004.1, Rsa1.0_02872.1_g00001.1, Rsa1.0_02905.1_g00005.1, Rsa1.0_02909.1_g00004.1, Rsa1.0_02928.1_g00004.1, Rsa1.0_02930.1_g00006.1, Rsa1.0_02942.1_g00002.1, Rsa1.0_02947.1_g00002.1, Rsa1.0_02967.1_g00003.1, Rsa1.0_02977.1_g00003.1, Rsa1.0_02984.1_g00003.1, Rsa1.0_02988.1_g00004.1, Rsa1.0_02996.1_g00002.1, Rsa1.0_03074.1_g00003.1, Rsa1.0_03119.1_g00006.1, Rsa1.0_03134.1_g00007.1, Rsa1.0_03166.1_g00005.1, Rsa1.0_03184.1_g00002.1, Rsa1.0_03192.1_g00002.1,
Rsa1.0_03220.1_g00002.1, Rsa1.0_03244.1_g00004.1, Rsa1.0_03257.1_g00004.1, Rsa1.0_03266.1_g00003.1, Rsa1.0_03271.1_g00002.1, Rsa1.0_03294.1_g00006.1, Rsa1.0_03295.1_g00002.1, Rsa1.0_03304.1_g00002.1, Rsa1.0_03352.1_g00005.1, Rsa1.0_03377.1_g00001.1, Rsa1.0_03422.1_g00003.1, Rsa1.0_03433.1_g00005.1, Rsa1.0_03517.1_g00004.1, Rsa1.0_03525.1_g00002.1, Rsa1.0_03552.1_g00001.1, Rsa1.0_03560.1_g00002.1, Rsa1.0_03572.1_g00004.1, Rsa1.0_03572.1_g00005.1, Rsa1.0_03581.1_g00004.1, Rsa1.0_03590.1_g00005.1, Rsa1.0_03591.1_g00001.1, Rsa1.0_03618.1_g00003.1, Rsa1.0_03618.1_g00004.1, Rsa1.0_03693.1_g00001.1, Rsa1.0_03743.1_g00001.1,
Rsa1.0_03774.1_g00004.1, Rsa1.0_03774.1_g00005.1, Rsa1.0_03821.1_g00002.1, Rsa1.0_03828.1_g00001.1, Rsa1.0_03839.1_g00003.1, Rsa1.0_03856.1_g00001.1, Rsa1.0_03944.1_g00003.1, Rsa1.0_03971.1_g00005.1, Rsa1.0_03971.1_g00006.1, Rsa1.0_04026.1_g00005.1, Rsa1.0_04082.1_g00005.1, Rsa1.0_04103.1_g00002.1, Rsa1.0_04132.1_g00003.1, Rsa1.0_04142.1_g00005.1, Rsa1.0_04142.1_g00006.1, Rsa1.0_04184.1_g00004.1, Rsa1.0_04184.1_g00005.1, Rsa1.0_04237.1_g00002.1, Rsa1.0_04313.1_g00003.1, Rsa1.0_04325.1_g00005.1, Rsa1.0_04325.1_g00006.1, Rsa1.0_04367.1_g00001.1, Rsa1.0_04393.1_g00002.1, Rsa1.0_04444.1_g00002.1, Rsa1.0_04462.1_g00001.1,
Rsa1.0_04618.1_g00001.1, Rsa1.0_04651.1_g00003.1, Rsa1.0_04651.1_g00004.1, Rsa1.0_04674.1_g00002.1, Rsa1.0_04740.1_g00001.1, Rsa1.0_04876.1_g00002.1, Rsa1.0_05027.1_g00003.1, Rsa1.0_05123.1_g00002.1, Rsa1.0_05346.1_g00004.1, Rsa1.0_05352.1_g00001.1, Rsa1.0_05360.1_g00001.1, Rsa1.0_05436.1_g00001.1, Rsa1.0_05505.1_g00003.1, Rsa1.0_05545.1_g00004.1, Rsa1.0_05605.1_g00004.1, Rsa1.0_05620.1_g00002.1, Rsa1.0_05621.1_g00001.1, Rsa1.0_05628.1_g00002.1, Rsa1.0_05871.1_g00001.1, Rsa1.0_05900.1_g00002.1, Rsa1.0_06443.1_g00002.1, Rsa1.0_06503.1_g00002.1, Rsa1.0_06784.1_g00002.1, Rsa1.0_06784.1_g00003.1
